Hypericibacter-adhaerens (paromita98/RECONSTRUCTION-OF-GENOME-SCALE-METABOLIC-MODEL): vitamin E biosynthesis (tocopherols)
Organism: Hypericibacter adhaerens
4 reactions and 2 genes.

1. Phenylpyruvate:oxygen oxidoreductase (hydroxylating,decarboxylating) (rxn00999_c0), EC 1.13.11.27
   O2 + Phenylpyruvate => CO2 + 2-Hydroxyphenylacetate  (cytosol)
   Genes: NZ_CP042582_1_1448730_1449776
   MetaNetX MNXR103126

2. 4-Hydroxyphenylpyruvate:oxygen oxidoreductase (hydroxylating,decarboxylating) (rxn01827_c0), EC 1.13.11.27
   O2 + p-hydroxyphenylpyruvate => CO2 + Homogentisate  (cytosol)
   Genes: NZ_CP042582_1_1448730_1449776
   KEGG R02521; MetaNetX MNXR94843

3. S-adenosyl-L-methionine:gamma-tocopherol 5-O-methyltransferase (rxn05004_c0), EC 2.1.1.95
   S-Adenosyl-L-methionine + gamma-Tocopherol => H+ + S-Adenosyl-homocysteine + Vitamin E  (cytosol)
   Genes: NZ_CP042582_1_2419185_2420015
   KEGG R07236; MetaNetX MNXR104912

4. S-adenosyl-L-methionine:delta-tocopherol 5-O-methyltransferase (rxn07335_c0), EC 2.1.1.95
   S-Adenosyl-L-methionine + delta-Tocopherol => H+ + S-Adenosyl-homocysteine + beta-Tocopherol  (cytosol)
   Genes: NZ_CP042582_1_2419185_2420015
   KEGG R07504; MetaNetX MNXR104911